Response of endothelial cells to shear stress

Organism: Xenopus tropicalis
Source: Reactome R-XTR-9860931; GO: cellular response to endogenous stimulus (GO:0071495)

Inferred computationally, by protein orthology, from the curated human pathway; names of forms and residue numbers follow that pathway's proteins.

PMID: 37163659, 33543538, 33422128, 16163360, 37595342, 34499618, 10376603, 30194266, 34055807, 26168216, 36603156, 27595237, 37615786, 31205027, 37225873, 37863105, 25119035, 17596297

Parent pathway: Cellular responses to mechanical stimuli
Child pathways:
- High laminar flow shear stress activates signaling by PIEZO1 and PECAM1:CDH5:KDR in endothelial cells
- Turbulent (oscillatory, disturbed) flow shear stress activates signaling by PIEZO1 and integrins in endothelial cells

Participating genes (sub-pathways included) (24): LOC116406441, abl1, adm, anxa2, gna11, gnaq, ikbke, itga5, itgb1, pde4d, pdpk1, pkn2, ppp2ca, ppp2r1a, ppp2r1b, ppp2r2a, prkaca, prkar1a, prkar1b, prkar2a, prkar2b, ptpn1, stat1, yap1